UDP-alpha-D-xylose biosynthesis in Rhizoctonia solani AG-1 IB

Class: Nucleotide-sugar biosynthesis. Proteins placed by automatic annotation (unreviewed entries).

Sub-pathway: UDP-alpha-D-xylose from UDP-alpha-D-glucuronate
Step 1 of 1: UDP-glucuronate decarboxylase (EC 4.1.1.35). Genes: UXS1 (RSOLAG1IB_03753, A0A0B7FSD6)
  UDP-alpha-D-glucuronate + H(+) = UDP-alpha-D-xylose + CO2 [RHEA:23916]
